Clusters of the STRING functional association network
Organism: Corchorus capsularis

Mixed, incl. Ubiquitin-like modifier Hub1/Ubl5, and WD40 repeat-containing protein SMU1: CCACVL1_13946, CCACVL1_11446, CCACVL1_09649, CCACVL1_06991, CCACVL1_04884
Mixed, incl. Protein homotetramerization, and Transcriptional coactivator p15 (PC4), C-terminal: CCACVL1_29791, CCACVL1_28098, CCACVL1_28097, CCACVL1_28096, CCACVL1_28052, CCACVL1_25892, CCACVL1_24803, CCACVL1_24702, CCACVL1_21893, CCACVL1_19207, CCACVL1_19117, CCACVL1_13419, CCACVL1_13153, CCACVL1_11741, CCACVL1_10928, CCACVL1_06938
Histidine triad (HIT) protein, and COMM domain: CCACVL1_29791, CCACVL1_24702, CCACVL1_19207, CCACVL1_19117, CCACVL1_06938
Transcriptional coactivator p15 (PC4), C-terminal, and Proteasome assembly: CCACVL1_28052, CCACVL1_25892, CCACVL1_13419, CCACVL1_13153, CCACVL1_11741
Mixed, incl. Metabolism of amine-derived hormones, and Isochorismatase-like: CCACVL1_28965, CCACVL1_27384, CCACVL1_27228, CCACVL1_26659, CCACVL1_26173, CCACVL1_25899, CCACVL1_24405, CCACVL1_21725, CCACVL1_21230, CCACVL1_19664, CCACVL1_19050, CCACVL1_18846, CCACVL1_17807, CCACVL1_17577, CCACVL1_17430, CCACVL1_17408, CCACVL1_17025, CCACVL1_16688, CCACVL1_15918, CCACVL1_15848, CCACVL1_15741, CCACVL1_13217, CCACVL1_13218, CCACVL1_13219, CCACVL1_12154, CCACVL1_12113, CCACVL1_11999, CCACVL1_11526, CCACVL1_10318, CCACVL1_08915, CCACVL1_08235, CCACVL1_08156, CCACVL1_07459, CCACVL1_06956, CCACVL1_06857, CCACVL1_06203, CCACVL1_04643, CCACVL1_04197, CCACVL1_00592, CCACVL1_00030
Mixed, incl. Metabolism of amine-derived hormones, and Domain of unknown function DUF382: CCACVL1_28965, CCACVL1_27384, CCACVL1_27228, CCACVL1_26173, CCACVL1_25899, CCACVL1_21725, CCACVL1_21230, CCACVL1_19664, CCACVL1_19050, CCACVL1_18846, CCACVL1_17807, CCACVL1_17577, CCACVL1_17430, CCACVL1_17408, CCACVL1_17025, CCACVL1_16688, CCACVL1_15918, CCACVL1_15848, CCACVL1_15741, CCACVL1_13217, CCACVL1_13218, CCACVL1_13219, CCACVL1_12154, CCACVL1_12113, CCACVL1_11999, CCACVL1_11526, CCACVL1_08915, CCACVL1_08235, CCACVL1_08156, CCACVL1_07459, CCACVL1_06956, CCACVL1_06857, CCACVL1_04643, CCACVL1_00592, CCACVL1_00030
Mixed, incl. Metabolism of amine-derived hormones, and ATP-dependent Clp protease adaptor protein ClpS: CCACVL1_28965, CCACVL1_27384, CCACVL1_27228, CCACVL1_26173, CCACVL1_21725, CCACVL1_21230, CCACVL1_18846, CCACVL1_17807, CCACVL1_17577, CCACVL1_17430, CCACVL1_17408, CCACVL1_17025, CCACVL1_16688, CCACVL1_15918, CCACVL1_15848, CCACVL1_15741, CCACVL1_13217, CCACVL1_13218, CCACVL1_13219, CCACVL1_12154, CCACVL1_11526, CCACVL1_08915, CCACVL1_08235, CCACVL1_08156, CCACVL1_07459, CCACVL1_06956, CCACVL1_06857, CCACVL1_04643, CCACVL1_00592, CCACVL1_00030
Mixed, incl. Metabolism of amine-derived hormones, and ATP-dependent Clp protease adaptor protein ClpS: CCACVL1_27384, CCACVL1_26173, CCACVL1_21725, CCACVL1_21230, CCACVL1_18846, CCACVL1_17807, CCACVL1_17025, CCACVL1_16688, CCACVL1_15918, CCACVL1_15848, CCACVL1_13217, CCACVL1_13218, CCACVL1_13219, CCACVL1_11526, CCACVL1_08915, CCACVL1_08156, CCACVL1_07459, CCACVL1_04643
Mixed, incl. Maf-like protein, and O-methyltransferase domain: CCACVL1_26173, CCACVL1_21725, CCACVL1_17807, CCACVL1_17025, CCACVL1_16688, CCACVL1_13217, CCACVL1_13218, CCACVL1_13219, CCACVL1_11526, CCACVL1_08915
O-methyltransferase domain, and Maf-like protein: CCACVL1_26173, CCACVL1_17807, CCACVL1_13217, CCACVL1_13218, CCACVL1_13219
Mixed, incl. ATP-dependent Clp protease adaptor protein ClpS, and Fucosylation: CCACVL1_18846, CCACVL1_15918, CCACVL1_08156, CCACVL1_07459, CCACVL1_04643
Mixed, incl. U1-C, C2H2-type zinc finger, and WD40 repeat-containing protein SMU1: CCACVL1_20786, CCACVL1_20258, CCACVL1_16939, CCACVL1_14887, CCACVL1_00433
O-methyltransferase domain, and Putative adipose-regulatory protein (Seipin): CCACVL1_28965, CCACVL1_27228, CCACVL1_17577, CCACVL1_17430, CCACVL1_17408, CCACVL1_15741, CCACVL1_12154, CCACVL1_08235, CCACVL1_06956, CCACVL1_06857, CCACVL1_00592, CCACVL1_00030
O-methyltransferase domain: CCACVL1_27228, CCACVL1_15741, CCACVL1_08235, CCACVL1_06857, CCACVL1_00030
Mixed, incl. Domain of unknown function DUF382, and WNT ligand biogenesis and trafficking: CCACVL1_25899, CCACVL1_19664, CCACVL1_19050, CCACVL1_12113, CCACVL1_11999
Mixed, incl. Lysine methyltransferase, and KIN17-like protein: CCACVL1_30125, CCACVL1_29908, CCACVL1_29571, CCACVL1_29433, CCACVL1_29153, CCACVL1_28618, CCACVL1_28460, CCACVL1_28046, CCACVL1_27701, CCACVL1_27047, CCACVL1_27022, CCACVL1_26781, CCACVL1_26096, CCACVL1_25212, CCACVL1_25191, CCACVL1_25188, CCACVL1_24273, CCACVL1_22940, CCACVL1_22822, CCACVL1_22264, CCACVL1_20916, CCACVL1_20293, CCACVL1_20296, CCACVL1_19910, CCACVL1_19860, CCACVL1_18704, CCACVL1_16985, CCACVL1_15155, CCACVL1_13723, CCACVL1_13604, CCACVL1_13221, CCACVL1_13223, CCACVL1_12988, CCACVL1_11113, CCACVL1_09503, CCACVL1_07623, CCACVL1_07544, CCACVL1_07376, CCACVL1_07330, CCACVL1_07150, CCACVL1_06202, CCACVL1_05157, CCACVL1_04514, CCACVL1_04459, CCACVL1_01557, CCACVL1_01451, CCACVL1_00872
Mostly uncharacterized, incl. Lumenal side of membrane, and Hormone activity: CCACVL1_29908, CCACVL1_29153, CCACVL1_28460, CCACVL1_27701, CCACVL1_27047, CCACVL1_26781, CCACVL1_26096, CCACVL1_25212, CCACVL1_24273, CCACVL1_22940, CCACVL1_22264, CCACVL1_20916, CCACVL1_19910, CCACVL1_16985, CCACVL1_15155, CCACVL1_13723, CCACVL1_13604, CCACVL1_13221, CCACVL1_13223, CCACVL1_12988, CCACVL1_11113, CCACVL1_09503, CCACVL1_07623, CCACVL1_07376, CCACVL1_07330, CCACVL1_07150, CCACVL1_06202, CCACVL1_05157, CCACVL1_04514, CCACVL1_04459, CCACVL1_01557, CCACVL1_01451, CCACVL1_00872
Mixed, incl. Lumenal side of membrane, and Hormone activity: CCACVL1_29908, CCACVL1_29153, CCACVL1_28460, CCACVL1_27701, CCACVL1_27047, CCACVL1_26781, CCACVL1_26096, CCACVL1_25212, CCACVL1_24273, CCACVL1_22940, CCACVL1_22264, CCACVL1_19910, CCACVL1_16985, CCACVL1_15155, CCACVL1_13723, CCACVL1_13604, CCACVL1_13221, CCACVL1_13223, CCACVL1_12988, CCACVL1_11113, CCACVL1_09503, CCACVL1_07330, CCACVL1_07150, CCACVL1_06202, CCACVL1_05157, CCACVL1_04459, CCACVL1_01557, CCACVL1_00872
Mostly uncharacterized, incl. Lumenal side of membrane, and Vesicle transport v-SNARE, N-terminal: CCACVL1_29908, CCACVL1_27701, CCACVL1_27047, CCACVL1_26781, CCACVL1_26096, CCACVL1_25212, CCACVL1_24273, CCACVL1_22940, CCACVL1_16985, CCACVL1_15155, CCACVL1_13723, CCACVL1_13604, CCACVL1_13221, CCACVL1_13223, CCACVL1_11113, CCACVL1_07150, CCACVL1_06202, CCACVL1_05157, CCACVL1_04459, CCACVL1_01557, CCACVL1_00872
Mixed, incl. Lumenal side of membrane, and Vesicle transport v-SNARE, N-terminal: CCACVL1_29908, CCACVL1_27701, CCACVL1_26781, CCACVL1_26096, CCACVL1_25212, CCACVL1_24273, CCACVL1_22940, CCACVL1_16985, CCACVL1_15155, CCACVL1_13723, CCACVL1_07150, CCACVL1_00872
Mixed, incl. Lumenal side of membrane, and The RING-variant domain is a C4HC3 zinc-finger like motif found in a number of cellular and viral proteins. Some of these proteins have been shown both in vivo and in vitro to have ubiquitin E3 ligase activity.: CCACVL1_29908, CCACVL1_26781, CCACVL1_24273, CCACVL1_16985, CCACVL1_15155, CCACVL1_00872
Mixed, incl. Heavy metal binding protein HIPP-like, and Sesquiterpenoid and triterpenoid biosynthesis: CCACVL1_11113, CCACVL1_06202, CCACVL1_05157, CCACVL1_04459, CCACVL1_01557
Mixed, incl. Beta-L-arabinofuranosidase, GH127, and Regulation of signaling receptor activity: CCACVL1_29153, CCACVL1_28460, CCACVL1_22264, CCACVL1_19910, CCACVL1_12988, CCACVL1_09503, CCACVL1_07330
Mixed, incl. Phenylacetic acid degradation-related domain, and TRAM/LAG1/CLN8 homology domain: CCACVL1_20916, CCACVL1_07623, CCACVL1_07376, CCACVL1_04514, CCACVL1_01451
Lysine methyltransferase, and KIN17-like protein: CCACVL1_30125, CCACVL1_29571, CCACVL1_29433, CCACVL1_28618, CCACVL1_28046, CCACVL1_27022, CCACVL1_25191, CCACVL1_25188, CCACVL1_22822, CCACVL1_20293, CCACVL1_20296, CCACVL1_19860, CCACVL1_18704, CCACVL1_07544
Kin17, KOW domain, and Lysine methyltransferase: CCACVL1_29571, CCACVL1_28618, CCACVL1_28046, CCACVL1_25188, CCACVL1_19860, CCACVL1_18704
Mixed, incl. Phytochelatin synthase, and GAT domain: CCACVL1_30100, CCACVL1_27138, CCACVL1_26100, CCACVL1_25573, CCACVL1_24437, CCACVL1_24272, CCACVL1_23366, CCACVL1_19389, CCACVL1_18061, CCACVL1_16353, CCACVL1_16341, CCACVL1_07750, CCACVL1_05470, CCACVL1_05447, CCACVL1_03895, CCACVL1_03689, CCACVL1_02606, CCACVL1_02608, CCACVL1_02574, CCACVL1_02605, CCACVL1_02483, CCACVL1_02484
Mixed, incl. GAT domain, and 5-3 DNA helicase activity: CCACVL1_30100, CCACVL1_26100, CCACVL1_25573, CCACVL1_23366, CCACVL1_19389, CCACVL1_18061, CCACVL1_16353, CCACVL1_07750, CCACVL1_03895, CCACVL1_02574
Mixed, incl. Domain present in VPS-27, Hrs and STAM, and Protein PHOX1-4: CCACVL1_30100, CCACVL1_25573, CCACVL1_23366, CCACVL1_19389, CCACVL1_16353
5-3 DNA helicase activity, and VHS domain: CCACVL1_26100, CCACVL1_18061, CCACVL1_07750, CCACVL1_03895, CCACVL1_02574
Phytochelatin synthase, and Borate transport: CCACVL1_24437, CCACVL1_05447, CCACVL1_03689, CCACVL1_02606, CCACVL1_02608, CCACVL1_02605
Mixed, incl. Cyclin-dependent protein kinase inhibitor SMR, and Centromere protein O: CCACVL1_24955, CCACVL1_20433, CCACVL1_20340, CCACVL1_18742, CCACVL1_18346, CCACVL1_17707, CCACVL1_16485, CCACVL1_13043, CCACVL1_09790, CCACVL1_09170, CCACVL1_07264, CCACVL1_02585
Mixed, incl. Centromere protein O, and Ribosomal protein S12/S23: CCACVL1_20433, CCACVL1_17707, CCACVL1_13043, CCACVL1_09790, CCACVL1_02585
Mixed, incl. Chitinase class I, and Peptidase S54, rhomboid domain: CCACVL1_29520, CCACVL1_29273, CCACVL1_28703, CCACVL1_28276, CCACVL1_28123, CCACVL1_27895, CCACVL1_27055, CCACVL1_27056, CCACVL1_26958, CCACVL1_26478, CCACVL1_26198, CCACVL1_25436, CCACVL1_25119, CCACVL1_24550, CCACVL1_23878, CCACVL1_23413, CCACVL1_23431, CCACVL1_23414, CCACVL1_23292, CCACVL1_23209, CCACVL1_23187, CCACVL1_22021, CCACVL1_21986, CCACVL1_21624, CCACVL1_21209, CCACVL1_20317, CCACVL1_19382, CCACVL1_18804, CCACVL1_18771, CCACVL1_18656, CCACVL1_17920, CCACVL1_17084, CCACVL1_16231, CCACVL1_16188, CCACVL1_15393, CCACVL1_13657, CCACVL1_13656, CCACVL1_13655, CCACVL1_13151, CCACVL1_12388, CCACVL1_11494, CCACVL1_10996, CCACVL1_10309, CCACVL1_09862, CCACVL1_08296, CCACVL1_08265, CCACVL1_08254, CCACVL1_08020, CCACVL1_05694, CCACVL1_05693, CCACVL1_05691, CCACVL1_05375, CCACVL1_05278, CCACVL1_01470, CCACVL1_01422, CCACVL1_00653, CCACVL1_00288
Mixed, incl. Peptidase S54, rhomboid domain, and Nonaspanin (TM9SF): CCACVL1_29520, CCACVL1_29273, CCACVL1_28276, CCACVL1_28123, CCACVL1_27895, CCACVL1_24550, CCACVL1_23878, CCACVL1_23413, CCACVL1_23431, CCACVL1_23414, CCACVL1_23292, CCACVL1_23209, CCACVL1_23187, CCACVL1_21986, CCACVL1_20317, CCACVL1_19382, CCACVL1_18804, CCACVL1_18771, CCACVL1_18656, CCACVL1_17920, CCACVL1_17084, CCACVL1_16231, CCACVL1_16188, CCACVL1_15393, CCACVL1_13151, CCACVL1_10996, CCACVL1_10309, CCACVL1_09862, CCACVL1_08296, CCACVL1_08254, CCACVL1_08020, CCACVL1_05375, CCACVL1_05278, CCACVL1_01470, CCACVL1_01422, CCACVL1_00653, CCACVL1_00288
Mixed, incl. Peptidase S54, rhomboid domain, and Lung seven transmembrane receptor: CCACVL1_29520, CCACVL1_29273, CCACVL1_28276, CCACVL1_28123, CCACVL1_27895, CCACVL1_23431, CCACVL1_23209, CCACVL1_23187, CCACVL1_21986, CCACVL1_20317, CCACVL1_18771, CCACVL1_17920, CCACVL1_16188, CCACVL1_15393, CCACVL1_13151, CCACVL1_10996, CCACVL1_10309, CCACVL1_09862, CCACVL1_08296, CCACVL1_08254, CCACVL1_08020, CCACVL1_05278, CCACVL1_01422, CCACVL1_00653, CCACVL1_00288
Rhomboid family: CCACVL1_27895, CCACVL1_23431, CCACVL1_23187, CCACVL1_20317, CCACVL1_16188, CCACVL1_10309, CCACVL1_09862, CCACVL1_05278, CCACVL1_01422, CCACVL1_00288
Rhomboid family: CCACVL1_23187, CCACVL1_20317, CCACVL1_16188, CCACVL1_01422, CCACVL1_00288
Prp19 complex, and mRNA Splicing - Major Pathway: CCACVL1_30845, CCACVL1_30184, CCACVL1_29453, CCACVL1_28484, CCACVL1_28265, CCACVL1_27956, CCACVL1_27310, CCACVL1_27320, CCACVL1_27297, CCACVL1_26955, CCACVL1_26540, CCACVL1_26421, CCACVL1_25707, CCACVL1_24010, CCACVL1_23559, CCACVL1_23002, CCACVL1_21018, CCACVL1_20885, CCACVL1_20236, CCACVL1_20237, CCACVL1_18921, CCACVL1_18534, CCACVL1_17958, CCACVL1_17960, CCACVL1_17959, CCACVL1_17957, CCACVL1_16992, CCACVL1_16633, CCACVL1_16632, CCACVL1_16063, CCACVL1_15906, CCACVL1_15582, CCACVL1_14884, CCACVL1_14683, CCACVL1_13493, CCACVL1_12866, CCACVL1_11828, CCACVL1_11815, CCACVL1_11451, CCACVL1_11196, CCACVL1_10938, CCACVL1_10939, CCACVL1_10894, CCACVL1_09553, CCACVL1_09498, CCACVL1_09272, CCACVL1_07917, CCACVL1_07770, CCACVL1_05393, CCACVL1_05244, CCACVL1_04704, CCACVL1_01150, CCACVL1_00623
Mixed, incl. Lung seven transmembrane receptor, and Nonaspanin (TM9SF): CCACVL1_29520, CCACVL1_29273, CCACVL1_28276, CCACVL1_28123, CCACVL1_23209, CCACVL1_21986, CCACVL1_18771, CCACVL1_15393, CCACVL1_10996, CCACVL1_08296, CCACVL1_08254, CCACVL1_08020
